A KEGG organism pathway
Organism: Pectobacterium aroidearum (Prokaryotes > Bacteria > Enterobacteria > Pectobacterium)
Projected from a reference pathway through KEGG orthologs, so not all of it need apply to this organism.

Reaction sequence 1
1. Nitrate => Nitrite. Nitrite + Acceptor + H2O <=> Nitrate + Reduced acceptor (R00798, EC 1.7.99.-). Catalysed by nitrate reductase / nitrite oxidoreductase, alpha subunit: I2D83_12125; nitrate reductase / nitrite oxidoreductase, beta subunit: narH (I2D83_12120); assimilatory nitrate reductase catalytic subunit: I2D83_07760; nitrate reductase gamma subunit: narI (I2D83_12110); nitrate reductase (cytochrome): napA (I2D83_12905); nitrate reductase (cytochrome), electron transfer subunit: napB (I2D83_12920). Alternatively: Nitrate + Hydroquinone <=> Nitrite + Quinone + H2O (R09497, EC 1.7.5.1). Catalysed by nitrate reductase / nitrite oxidoreductase, alpha subunit: I2D83_12125; nitrate reductase / nitrite oxidoreductase, beta subunit: narH; nitrate reductase gamma subunit: narI. Alternatively: 2 Ferrocytochrome + Nitrate <=> 2 Ferricytochrome + Nitrite + H2O (R03071, EC 1.9.6.1). Catalysed by nitrate reductase (cytochrome): napA.
2. Nitrite => Ammonia. Ammonia + 3 NAD+ + 2 H2O <=> Nitrite + 3 NADH + 3 H+ (R00787, EC 1.7.1.15, 1.7.1.4). Catalysed by nitrite reductase [NAD(P)H]: nirD (I2D83_07755); nitrite reductase (NADH) large subunit: I2D83_02020; nitrite reductase (NADH) small subunit: nirD (I2D83_02015). Alternatively: Ammonia + 2 H2O + 6 Ferricytochrome c <=> Nitrite + 6 Ferrocytochrome c + 6 H+ (R05712, EC 1.7.2.2). Catalysed by nitrite reductase (cytochrome c-552): nrfA (I2D83_13005).

Further reactions
* Nitrite => Ammonia. Ammonia + 3 NADP+ + 2 H2O <=> Nitrite + 3 NADPH + 3 H+ (R00789, EC 1.7.1.4). Catalysed by nitrite reductase [NAD(P)H]: nirD.
* Ammonia => L-Glutamine. ATP + L-Glutamate + Ammonia <=> ADP + Orthophosphate + L-Glutamine (R00253, EC 6.3.1.2). Catalysed by glutamine synthetase: glnA (I2D83_21860).
* L-Glutamate <=> Ammonia. L-Glutamate + NADP+ + H2O <=> 2-Oxoglutarate + Ammonia + NADPH + H+ (R00248, EC 1.4.1.13, 1.4.1.4). Catalysed by glutamate dehydrogenase (NADP+): gdhA (I2D83_21755); glutamate synthase (NADPH) large chain: gltB (I2D83_20365); glutamate synthase (NADPH) small chain: I2D83_20370.
* L-Glutamine => L-Glutamate. 2 L-Glutamate + NADP+ <=> L-Glutamine + 2-Oxoglutarate + NADPH + H+ (R00114, EC 1.4.1.13). Catalysed by glutamate synthase (NADPH) large chain: gltB; glutamate synthase (NADPH) small chain: I2D83_20370.
* CO2 => HCO3-. HCO3- + H+ <=> CO2 + H2O (R10092, EC 4.2.1.1). Catalysed by carbonic anhydrase: can (I2D83_06020), I2D83_19700; carbonic anhydrase: I2D83_20655.
* Hydroxylamine => Ammonia. Ammonia + NAD+ + H2O <=> Hydroxylamine + NADH + H+ (R00143, EC 1.7.99.1). Catalysed by hydroxylamine reductase: hcp (I2D83_09395).

Other genes on the map
* I2D83_12130: NarK family nitrate/nitrite MFS transporter [K02575]
* I2D83_07740: ABC transporter substrate-binding protein [K15576]
* ntrB (I2D83_07745): nitrate ABC transporter permease [K15577]
* I2D83_07750: ABC transporter ATP-binding protein [K15578; EC 7.3.2.4]

Name of this pathway: Nitrogen metabolism - Pectobacterium aroidearum
KEGG pathway pari00910
Class: Metabolism > Energy metabolism

The biological process of the nitrogen cycle is a complex interplay among different microorganisms catalyzing different reactions, where nitrogen is found in various oxidation states ranging from +5 in nitrate to -3 in ammonia. The core nitrogen cycle involves four reduction pathways and two oxidation pathways. Nitrogen fixation is the process of reducing atmospheric molecular nitrogen to ammonia, a biologically useful reduced form incorporated into amino acids and other vital compounds. The ability of fixing atmospheric nitrogen by the nitrogenase enzyme complex is present in restricted prokaryotes (diazotrophs). The other reduction pathways are assimilatory nitrate reduction and dissimilatory nitrate reduction both for conversion to ammonia, and denitrification. Denitrification is a respiration in which nitrate or nitrite is reduced as a terminal electron acceptor under low oxygen or anoxic conditions, producing gaseous nitrogen compounds (N2, NO and N2O) to the atmosphere. The two oxidation pathways are nitrification and anaerobic ammonium oxidation (anammox). Nitrification is the oxidation of ammonia (NH3) with oxygen into nitrite followed by the oxidation of nitrite into nitrate. The first step is performed by ammonia-oxidizing microorganisms (e.g., Nitrosomonas and Nitrosococcus) and the second step by nitrite-oxidizing microorganisms (e.g., Nitrobacter). Anammox is a biochemical process of oxidizing ammonium (NH4+) into dinitrogen gas (N2) using nitrite as an electron acceptor. It occurs in the anammoxosome, a membrane bound compartment inside the cytoplasm, of anammox bacteria (e.g., Planctomycetes).

Modules complete in this genome
* Assimilatory nitrate reduction, nitrate => ammonia (M00531)
* Dissimilatory nitrate reduction, nitrate => ammonia (M00530)
